Synthesis and degradation of ketone bodies in Pseudomonas cremoricolorata
Subsystem of KBase model GCF_000759535.1, a genome-scale metabolic model of Pseudomonas cremoricolorata. It holds 3 reactions and 5 genes.
The model file names no subsystems; reactions are grouped by the subsystem or pathway that their identifiers have in BiGG, VMH, KEGG or MetaCyc, so a group may be only a fragment of its pathway.

1. (R)-3-Hydroxybutanoate:NAD+ oxidoreductase, EC 1.1.1.30
   NAD + (R)-3-Hydroxybutanoate <=> NADH + H+ + Acetoacetate  (cytosol)
   Genes: LK03_RS16360

2. succinyl-CoA:acetoacetate CoA-transferase, EC 2.8.3.5
   Succinyl-CoA + Acetoacetate <=> Succinate + Acetoacetyl-CoA  (cytosol)
   Genes: LK03_RS18355 or LK03_RS18360

3. (S)-3-hydroxy-3-methylglutaryl-CoA acetoacetate-lyase (acetyl-CoA-forming), EC 4.1.3.4
   HMG-CoA <=> Acetyl-CoA + Acetoacetate  (cytosol)
   Genes: LK03_RS18410 and LK03_RS00095

Genes: LK03_RS18355, LK03_RS18360, LK03_RS16360, LK03_RS18410, LK03_RS00095